Organism: Alteracholeplasma palmae J233. Proteins placed by automatic annotation (unreviewed entries).

Member: acyl phosphate:glycerol-3-phosphate acyltransferase (EC 2.3.1.275). Genes: plsY (BN85410110, U4KLC0)
  an acyl phosphate + sn-glycerol 3-phosphate = a 1-acyl-sn-glycero-3-phosphate + phosphate [RHEA:34075]
Member: phosphate acyltransferase (EC 2.3.1.274). Genes: plsX (BN85411980, U4KQL2)
  a fatty acyl-[ACP] + phosphate = an acyl phosphate + holo-[ACP] [RHEA:42292]

Pathway: phospholipid metabolism (lipid metabolism) in Alteracholeplasma palmae J233.
